Inositol phosphate metabolism in Aeromicrobium sp. Leaf245
Subsystem of Aeromicrobium_sp__Leaf245_SEED_model (roschlec/phdproject), a genome-scale metabolic model of Aeromicrobium sp. Leaf245. It holds 7 reactions and 8 genes.
The model file names no subsystems; reactions are grouped by the subsystem or pathway that their identifiers have in BiGG, VMH, KEGG or MetaCyc, so a group may be only a fragment of its pathway.

reaction | equation | compartment | EC | gene rule | PMID
1D myo Inositol 1 phosphate phosphohydrolase | H2O + Inositol 1-phosphate → Phosphate + L-Inositol | cytosol_0 | 3.1.3.25 | fig|1736306.4.peg.1771 | -
2 Deoxy 5 keto D gluconic acid 6 phosphate Dihydroxyacetone phosphate lyase | DKHP ⇌ Glycerone-phosphate + 3-Oxopropanoate | cytosol_0 | 4.1.2.29 | fig|1736306.4.peg.1986 | -
myo inositol hexakisphosphate 4 phosphohydrolase | H2O + Phytate ⇌ Phosphate + H+ + Inositol 1,2,3,5,6-pentakisphosphate | cytosol_0 | 3.1.3.26, 3.1.3.62 | fig|1736306.4.peg.2870 or fig|1736306.4.peg.1089 or fig|1736306.4.peg.653 | -
1D myo Inositol 4 phosphate phosphohydrolase | H2O + Inositol 4-phosphate → Phosphate + L-Inositol | cytosol_0 | 3.1.3.25 | fig|1736306.4.peg.1771 | -
2,4,6/3,5-Pentahydroxycyclohexanone hydro-lyase | 2-Inosose → H2O + DKDI | cytosol_0 | 4.2.1.44 | fig|1736306.4.peg.1982 | -
3D 3 54 Trihydroxycyclohexane 1 2 dione acylhydrolase decyclizing | H2O + DKDI → H+ + 5-Deoxy glucuronic acid | cytosol_0 | 3.7.1.-, 3.7.1.22 | fig|1736306.4.peg.1984 | -
5 Deoxy glucuranate isomerase | 5-Deoxy glucuronic acid ⇌ DKH | cytosol_0 | 5.3.1.- | fig|1736306.4.peg.1985 | -

Genes: fig|1736306.4.peg.1771, fig|1736306.4.peg.1986, fig|1736306.4.peg.1985, fig|1736306.4.peg.2870, fig|1736306.4.peg.1089, fig|1736306.4.peg.653, fig|1736306.4.peg.1982, fig|1736306.4.peg.1984